Protein sumoylation in Hypholoma sublateritium FD-334 SS-4

Class: Protein modification. Proteins placed by automatic annotation (unreviewed entries).

Other members. Genes: HYPSUDRAFT_205501 (A0A0D2KUF3), HYPSUDRAFT_127996 (A0A0D2MZ53), HYPSUDRAFT_86327 (A0A0D2NZE2)
